Organism: Anabaenopsis circularis NIES-21. Proteins placed by automatic annotation (unreviewed entries).

Other members. Genes: efp (NIES21_00280, A0A1Z4G9V2)

Pathway: polypeptide chain elongation (protein biosynthesis) in Anabaenopsis circularis NIES-21.
